Regulon: Cc01_g19020 targets
Species: Coffea canephora
Database: PlantRegMap
Method: promoter scan with the factor's binding motif, no further support

Genes with the motif in their promoter (351):
Cc07_g02610, Cc01_g13580, Cc02_g36710, Cc02_g08680, Cc04_g16010, Cc07_g05970, Cc06_g19040, Cc02_g30770, Cc10_g15710, Cc09_g03930, Cc00_g16170, Cc04_g12870, Cc02_g05240, Cc03_g08580, Cc06_g23480, Cc05_g15200, Cc08_g01130, Cc03_g14260, Cc00_g13600, Cc01_g11160, Cc02_g10470, Cc06_g11570, Cc02_g30810, Cc00_g08130, Cc08_g11840,
Cc02_g29190, Cc04_g14620, Cc08_g13100, Cc04_g09070, Cc02_g34820, Cc02_g02350, Cc06_g05110, Cc10_g05120, Cc06_g12710, Cc00_g15230, Cc03_g14900, Cc02_g36120, Cc04_g14300, Cc11_g00690, Cc05_g05770, Cc10_g11450, Cc08_g14160, Cc01_g20970, Cc02_g03500, Cc01_g03580, Cc00_g18320, Cc05_g01030, Cc04_g03440, Cc06_g09560, Cc01_g16410,
Cc07_g19820, Cc11_g01780, Cc05_g08720, Cc11_g12130, Cc02_g23260, Cc05_g14990, Cc01_g09900, Cc01_g16520, Cc02_g07390, Cc02_g23670, Cc00_g25950, Cc02_g11110, Cc00_g22410, Cc06_g01360, Cc07_g02560, Cc02_g35070, Cc00_g08180, Cc04_g02750, Cc06_g01450, Cc06_g21710, Cc02_g12390, Cc07_g01550, Cc01_g14460, Cc03_g08550, Cc05_g13640,
Cc01_g20820, Cc00_g33300, Cc01_g10860, Cc02_g28720, Cc03_g04300, Cc00_g31040, Cc00_g13020, Cc10_g05350, Cc03_g15870, Cc02_g08040, Cc09_g08480, Cc00_g26520, Cc01_g09880, Cc03_g09050, Cc05_g14820, Cc02_g17330, Cc08_g14180, Cc10_g01670, Cc00_g03710, Cc02_g24590, Cc05_g03330, Cc02_g13840, Cc00_g15380, Cc06_g22470, Cc01_g06950,
Cc00_g09320, Cc01_g07750, Cc00_g13380, Cc02_g01040, Cc00_g13510, Cc11_g13280, Cc08_g12460, Cc10_g09660, Cc02_g03780, Cc01_g09170, Cc05_g01760, Cc04_g06750, Cc07_g06850, Cc08_g13090, Cc04_g16440, Cc05_g09210, Cc07_g09690, Cc05_g13630, Cc06_g21130, Cc10_g04140, Cc06_g17790, Cc01_g05650, Cc00_g14970, Cc00_g28360, Cc02_g38980,
Cc05_g16310, Cc05_g08480, Cc10_g04910, Cc00_g02170, Cc08_g11810, Cc00_g15580, Cc03_g06850, Cc02_g02530, Cc00_g21720, Cc08_g08170, Cc07_g12510, Cc03_g07040, Cc07_g00090, Cc06_g23680, Cc11_g04990, Cc02_g16800, Cc11_g06610, Cc07_g20390, Cc04_g14800, Cc05_g15320, Cc11_g09250, Cc02_g32990, Cc04_g03230, Cc04_g01180, Cc04_g04840,
Cc06_g17780, Cc06_g11860, Cc02_g04660, Cc04_g07830, Cc01_g04080, Cc07_g13000, Cc01_g18230, Cc07_g10860, Cc05_g02020, Cc04_g09930, Cc05_g04340, Cc03_g08340, Cc04_g08400, Cc00_g14160, Cc06_g08580, Cc06_g19350, Cc09_g09750, Cc09_g01250, Cc04_g01320, Cc08_g10520, Cc08_g06040, Cc10_g12050, Cc01_g12670, Cc03_g12890, Cc03_g13900,
Cc00_g16480, Cc01_g09000, Cc01_g17080, Cc02_g07140, Cc01_g20580, Cc05_g01810, Cc11_g01730, Cc05_g06170, Cc04_g00920, Cc07_g02180, Cc05_g06100, Cc03_g07820, Cc00_g08440, Cc00_g13170, Cc00_g27790, Cc01_g16920, Cc06_g15710, Cc00_g16020, Cc02_g23080, Cc02_g09180, Cc00_g15250, Cc03_g00780, Cc08_g13030, Cc09_g09390, Cc02_g05480,
Cc05_g13220, Cc01_g17410, Cc00_g02080, Cc00_g08060, Cc00_g05040, Cc10_g07610, Cc05_g12040, Cc06_g13070, Cc10_g08710, Cc04_g10110, Cc04_g13160, Cc01_g21890, Cc00_g22190, Cc08_g08090, Cc00_g14950, Cc00_g32330, Cc08_g14600, Cc00_g24460, Cc05_g11800, Cc10_g12490, Cc00_g01670, Cc08_g10810, Cc00_g26110, Cc00_g26120, Cc00_g28240,
Cc03_g00050, Cc10_g05610, Cc02_g07120, Cc05_g16330, Cc05_g00740, Cc00_g32170, Cc04_g14640, Cc06_g21420, Cc11_g04890, Cc07_g03450, Cc11_g08740, Cc05_g03430, Cc10_g00880, Cc05_g03370, Cc05_g01850, Cc02_g12640, Cc08_g13040, Cc05_g07780, Cc02_g02660, Cc01_g04910, Cc03_g00770, Cc03_g02450, Cc01_g13750, Cc11_g16510, Cc02_g01290,
Cc02_g22930, Cc02_g20600, Cc08_g00500, Cc01_g19020, Cc08_g05910, Cc05_g15830, Cc06_g17730, Cc00_g25040, Cc00_g20610, Cc01_g00940, Cc10_g15460, Cc04_g12070, Cc00_g31580, Cc10_g07590, Cc01_g00200, Cc02_g23940, Cc10_g11500, Cc05_g01080, Cc03_g11750, Cc09_g08380, Cc02_g07150, Cc01_g19170, Cc04_g08390, Cc09_g04700, Cc09_g02240,
Cc03_g00360, Cc06_g12530, Cc05_g16150, Cc03_g03000, Cc00_g27940, Cc00_g24180, Cc02_g01310, Cc02_g23930, Cc06_g09540, Cc11_g14640, Cc04_g05660, Cc05_g06780, Cc05_g13750, Cc03_g07390, Cc02_g29920, Cc09_g07480, Cc04_g12400, Cc01_g12280, Cc06_g18510, Cc11_g01710, Cc03_g01380, Cc01_g05930, Cc06_g22280, Cc10_g03580, Cc02_g04470,
Cc02_g25360, Cc03_g16320, Cc06_g18390, Cc08_g02070, Cc10_g05110, Cc04_g04290, Cc01_g16100, Cc05_g13300, Cc09_g07190, Cc07_g07470, Cc02_g29370, Cc00_g12620, Cc00_g24850, Cc02_g21570, Cc08_g12550, Cc09_g06770, Cc04_g12770, Cc01_g15430, Cc01_g12720, Cc08_g00340, Cc06_g13510, Cc07_g09380, Cc01_g05560, Cc00_g07820, Cc00_g13730,
Cc02_g21620, Cc00_g32190, Cc02_g05970, Cc02_g27700, Cc11_g04940, Cc02_g00110, Cc10_g05660, Cc00_g00530, Cc05_g12430, Cc07_g16410, Cc07_g03410, Cc08_g12510, Cc00_g32930, Cc05_g03990, Cc01_g01530, Cc09_g06240, Cc06_g00920, Cc06_g16680, Cc03_g11320, Cc03_g14520, Cc02_g04580, Cc02_g17620, Cc01_g20810, Cc06_g11780, Cc04_g00320,
Cc04_g05090
